Galactose metabolism in Streptococcus thermophilus ND03
Subsystem of AGORA2 Streptococcus thermophilus ND03, a genome-scale metabolic model of Streptococcus thermophilus ND03, version 2.01. It holds 8 reactions and 14 genes.

1. 2-dehydro-3-deoxy-6-phosphogalactonate aldolase (DDPGALA), EC 4.1.2.21
   2-Dehydro-3-deoxy-D-galactonate 6-phosphate <=> Glyceraldehyde 3-phosphate + Pyruvate  (cytosol)
   Genes: WP_011681481.1 or STND_RS07295

2. 3-Ketolactose galactohydrolase (KLGH)
   3-Ketolactose + H2O <=> 3-Keto-beta-D-galactose + beta D-glucose  (cytosol)
   Genes: H0506_RS06345 or STND_RS06620

3. b-galactosidase (LACZ), EC 3.2.1.23
   H2O + Lactose => D-Galactose + D-glucose  (cytosol)
   Genes: (H0506_RS06345 or STND_RS06620) or (H0506_RS06345 or STND_RS06620)

4. Galactokinase (GALK), EC 2.7.1.6
   ATP + D-Galactose => ADP + D-galactopyranose 1-phosphate + H+  (cytosol)
   Genes: STND_RS06645 or H0506_RS06370

5. Galactose-1-Phosphate Uridylyltransferase (GALT), EC 2.7.7.10, 2.7.7.64
   D-galactopyranose 1-phosphate + H+ + UTP <=> Diphosphate + UDP-D-galactose(2-)  (cytosol)
   Genes: WP_041827434.1 or STND_RS06640

6. UDPglucose 4-Epimerase (UDPG4E), EC 5.1.3.2
   UDPglucose <=> UDP-D-galactose(2-)  (cytosol)
   Genes: STND_RS06470 or STND_RS05450 or STND_RS06635 or WP_014608379.1

7. UDPglucose-Hexose-1-Phosphate Uridylyltransferase (UGLT), EC 2.7.7.12
   D-galactopyranose 1-phosphate + UDPglucose <=> D-Glucose 1-phosphate + UDP-D-galactose(2-)  (cytosol)

8. UTP-Glucose-1-Phosphate Uridylyltransferase (GALU), EC 2.7.7.9
   D-Glucose 1-phosphate + H+ + UTP <=> Diphosphate + UDPglucose  (cytosol)
   Genes: galU or STND_RS08700

Genes: WP_011681481.1, STND_RS07295, STND_RS06645, H0506_RS06370, WP_041827434.1, STND_RS06640, galU, STND_RS08700, H0506_RS06345, STND_RS06620, STND_RS06470, STND_RS05450, STND_RS06635, WP_014608379.1